Protein sumoylation in Aramus guarauna

Class: Protein modification. Proteins placed by automatic annotation (unreviewed entries).

Other members. Genes: Pias3 (ARAGUA_R02858, A0A7L1SU52), Nsmce2 (ARAGUA_R00807, A0A7L1SYB1), Pias1 (ARAGUA_R11813, A0A7L1T4Y7), Pias4 (ARAGUA_R09245, A0A7L1TG79), Pias2_1 (ARAGUA_R15979, A0A7L1TI49)
